# C5-Branched dibasic acid metabolism - Archangium violaceum
KEGG pathway avm00660
Organism: Archangium violaceum (Prokaryotes > Bacteria > Myxococcota > Archangium)
Derived from the reference map by orthology, which does not show that the pathway is active here.
Class: Metabolism > Carbohydrate metabolism

Isoleucine biosynthesis, pyruvate => 2-oxobutanoate (module M00535, partly present)
(1) Pyruvate => (R)-2-Methylmalate. Reaction R07399. No gene is listed for this step.
(2) (R)-2-Methylmalate <=> 2-Methylmaleate. (R)-2-Methylmalate <=> 2-Methylmaleate + H2O (R03896, EC 4.2.1.35). Catalysed by 3-isopropylmalate/(R)-2-methylmalate dehydratase large subunit: JQX13_31515, leuC (JQX13_40035); 3-isopropylmalate/(R)-2-methylmalate dehydratase small subunit: leuD (JQX13_31510), leuD (JQX13_40040).
(3) 2-Methylmaleate <=> D-erythro-3-Methylmalate. 2-Methylmaleate + H2O <=> D-erythro-3-Methylmalate (R03898, EC 4.2.1.35). Catalysed by 3-isopropylmalate/(R)-2-methylmalate dehydratase large subunit: JQX13_31515, leuC; 3-isopropylmalate/(R)-2-methylmalate dehydratase small subunit: leuD.
(4) D-erythro-3-Methylmalate <=> 2-Oxobutanoate. 2-Oxobutanoate + CO2 + NADH + H+ <=> D-erythro-3-Methylmalate + NAD+ (R00994, EC 1.1.1.85). Catalysed by 3-isopropylmalate dehydrogenase: leuB (JQX13_40045).

Further reactions
Pyruvate => (S)-2-Acetolactate. (S)-2-Acetolactate + CO2 <=> 2 Pyruvate (R00226, EC 2.2.1.6). Catalysed by acetolactate synthase I/II/III large subunit: JQX13_10195, JQX13_22240, ilvB (JQX13_40015); acetolactate synthase I/III small subunit: ilvN (JQX13_40020).
Itaconate <=> Itaconyl-CoA. ATP + Itaconate + CoA <=> ADP + Orthophosphate + Itaconyl-CoA (R02404, EC 6.2.1.5). Catalysed by succinyl-CoA synthetase alpha subunit: sucD (JQX13_39420); succinyl-CoA synthetase beta subunit: sucC (JQX13_39415).
